Pathway: Mycolic acid biosynthesis - Nitratireductor thuwali
KEGG pathway ntu00074
Organism: Nitratireductor thuwali (Prokaryotes > Bacteria > Alphaproteobacteria > Nitratireductor)
The steps and any description are KEGG's general ones. This genome's genes are matched to them by orthology.
Class: Metabolism > Lipid metabolism

Mycolic acids are alpha-alkyl, beta-hydroxy long-chain fatty acids, which are essential components of the cell walls of mycobacteria and related bacteria such as Nocardia and Rhodococcus. The structures of mycolic acids are composed of a meromycolic chain and an alpha-branch. Functional groups and carbon chain lengths vary depending on the genus, species and strain levels of bacteria. Corynebacteria also synthesize mycolic acids, called corynomycolic acids, which are shorter and less modified than mycobacterial mycolic acids. In mycobacteria, the biosynthetic pathway starts with de novo synthesis and elongation of fatty acids by FAS I and FAS II, respectively. FAS II products undergo further elongation, desaturation and modification to produce meromycolic acids, while carboxylation of very-long-chain acyl-CoA further elongated by FAS I yields carboxyacyl-CoA (alpha-branch). Mycolic beta-ketoester formed by condensation of the activated meromycolic chain and the carboxylated acyl chain, upon reduction, leads to the mature mycolate, TMM (trehalose monomycolate). Mycolyltransferase (Ag85) then catalyzes the transfer of a mycolate from TMM to the cell wall arabinogalactan and to other TMMs to form mAGP and TDM (trehalose dimycolate), respectively.

Reactions
- Acetyl-CoA => Malonyl-CoA. ATP + Acetyl-CoA + HCO3- <=> ADP + Orthophosphate + Malonyl-CoA (R00742, EC 6.4.1.2). Catalysed by acetyl-CoA/propionyl-CoA/long-chain acyl-CoA carboxylase, biotin carboxylase, biotin carboxyl carrier protein: accA1_4 (NTH_04466).
- Malonyl-CoA + Acyl-carrier protein => Malonyl-[acyl-carrier protein]. Malonyl-CoA + Acyl-carrier protein <=> CoA + Malonyl-[acyl-carrier protein] (R01626, EC 2.3.1.39). Catalysed by [acyl-carrier-protein] S-malonyltransferase: fabD (NTH_03527).
- Very-long-chain acyl-CoA => Very-long-chain alpha-carboxyacyl-CoA. ATP + Very-long-chain acyl-CoA + HCO3- <=> ADP + Orthophosphate + Very-long-chain alpha-carboxyacyl-CoA (R13256, EC 6.4.1.-). Catalysed by acetyl-CoA/propionyl-CoA/long-chain acyl-CoA carboxylase, biotin carboxylase, biotin carboxyl carrier protein: accA1_4.
- Apo-[acyl-carrier protein] => Acyl-carrier protein. CoA + Apo-[acyl-carrier protein] <=> Adenosine 3',5'-bisphosphate + Acyl-carrier protein (R01625, EC 2.7.8.7). Catalysed by holo-[acyl-carrier protein] synthase: acpS (NTH_03480).
